EMBL GEMs Mucilaginibacter lappiensis ATCC BAA 1855: Sulfur metabolism
Organism: Mucilaginibacter lappiensis ATCC BAA 1855
5 reactions and 4 genes.
The model file names no subsystems; reactions are grouped by the subsystem or pathway that their identifiers have in BiGG, VMH, KEGG or MetaCyc, so a group may be only a fragment of its pathway.

reaction | equation | compartment | EC | gene rule | PMID
APSR: Adenosine 5'-phosphosulfate reductase; | Adenosine 5'-phosphosulfate + Reduced thioredoxin -> AMP + 2 H+ + Sulfite + Oxidized thioredoxin | cytosol | 1.8.4.10 | WP_076373200.1 | -
SULRi: Sulfite reductase (NADPH2) | 5 H+ + 3 NADPH + Sulfite -> 3 H2O + Hydrogen sulfide + 3 NADP+ | cytosol | 1.8.1.2 | WP_076373196.1 and WP_076378477.1 | -
FDMOtau: FMNH2 dependent monooxygenase | Reduced FMN + O2 + Taurine -> Aminoacetaldehyde + FMN + H+ + H2O + Sulfite | cytosol | - | - | -
ALDD31: Aminoacetaldehyde oxidation | Aminoacetaldehyde + H2O + NAD+ -> Glycine + 2 H+ + NADH | cytosol | - | WP_076377635.1 | -
SULR2pp: Sulfite reductase (menaquinol) periplasmic | 3 Menaquinol 8 [cytosol] + 2 H+ [periplasm] + Sulfite [periplasm] -> 3 Menaquinone 8 [cytosol] + 3 H2O [periplasm] + Hydrogen sulfide [periplasm] | several | - | - | -

Genes: WP_076377635.1, WP_076373200.1, WP_076373196.1, WP_076378477.1